EMBL GEMs Anaerorhabdus furcosa ATCC 25662: Transport, extracellular
Organism: Anaerorhabdus furcosa ATCC 25662
28 reactions and 8 genes.
The model file names no subsystems; reactions are grouped by the subsystem or pathway that their identifiers have in BiGG, VMH, KEGG or MetaCyc, so a group may be only a fragment of its pathway.

reaction | equation | compartment | EC | gene rule | PMID
Acetaldehyde reversible transport | Acetaldehyde [extracellular space] <-> Acetaldehyde [cytosol] | several | - | none (spontaneous) | -
Acetate reversible transport via proton symport | Acetate [extracellular space] + H+ [extracellular space] <-> Acetate [cytosol] + H+ [cytosol] | several | - | - | -
ARGtiDF | L-Arginine [extracellular space] <-> L-Arginine [cytosol] | several | - | WP_078712104.1 | -
Benzoate transport (diffusion) | Benzoate [extracellular space] <-> Benzoate [cytosol] | several | - | none (spontaneous) | -
Choline transport via proton symport | Choline [extracellular space] + H+ [extracellular space] <-> Choline [cytosol] + H+ [cytosol] | several | - | - | -
CO2 transporter via diffusion | CO2 [extracellular space] <-> CO2 [cytosol] | several | - | none (spontaneous) | -
Deoxyribose transport via ABC system | ATP [cytosol] + H2O [cytosol] + Deoxyribose [extracellular space] -> ADP [cytosol] + H+ [cytosol] + Phosphate [cytosol] + Deoxyribose [cytosol] | several | - | - | -
Ethanolamine transport via diffusion  extracellular | Ethanolamine [extracellular space] <-> Ethanolamine [cytosol] | several | - | - | -
Glyceraldehyde facilitated diffusion | D-Glyceraldehyde [extracellular space] <-> D-Glyceraldehyde [cytosol] | several | - | - | -
Guanine reversible transport via proton symport | Guanine [extracellular space] + H+ [extracellular space] -> Guanine [cytosol] + H+ [cytosol] | several | - | WP_078711169.1 | -
H2O transport via diffusion | H2O [extracellular space] <-> H2O [cytosol] | several | - | none (spontaneous) | -
H2St | Hydrogen sulfide [extracellular space] <-> Hydrogen sulfide [cytosol] | several | - | none (spontaneous) | -
Hypoxanthine reversible transport via proton symport | H+ [extracellular space] + Hypoxanthine [extracellular space] -> H+ [cytosol] + Hypoxanthine [cytosol] | several | - | WP_078711169.1 | -
L-idonate transport via proton symport, reversible | H+ [extracellular space] + L-Idonate [extracellular space] <-> H+ [cytosol] + L-Idonate [cytosol] | several | 3.6.3 | - | -
Indole transport via proton symport, reversible | H+ [extracellular space] + Indole [extracellular space] <-> H+ [cytosol] + Indole [cytosol] | several | - | - | -
Potassium reversible transport  via proton symport | H+ [extracellular space] + Potassium [extracellular space] -> H+ [cytosol] + Potassium [cytosol] | several | - | WP_078712799.1 or (WP_078712798.1 and WP_078712799.1) | -
Lactose transport via proton symport | H+ [extracellular space] + Lactose [extracellular space] <-> H+ [cytosol] + Lactose [cytosol] | several | - | - | -
LYStiDF | L-Lysine [extracellular space] <-> L-Lysine [cytosol] | several | - | WP_078712104.1 | -
Nicotinic acid transport | Nicotinate [extracellular space] -> Nicotinate [cytosol] | several | - | - | -
Sodium proton antiporter  HNA is 11 | Sodium [cytosol] + H+ [extracellular space] -> H+ [cytosol] + Sodium [extracellular space] | several | - | WP_078712570.1 or WP_078712748.1 | -
Ammonia reversible transport | Ammonium [extracellular space] <-> Ammonium [cytosol] | several | - | none (spontaneous) | -
O2 transport  diffusion | O2 [extracellular space] <-> O2 [cytosol] | several | - | none (spontaneous) | -
Pantothenate sodium symporter | Sodium [extracellular space] + (R)-Pantothenate [extracellular space] <-> Sodium [cytosol] + (R)-Pantothenate [cytosol] | several | - | - | -
Spermidine transport out via proton antiport | Spermidine [cytosol] + H+ [extracellular space] -> H+ [cytosol] + Spermidine [extracellular space] | several | - | WP_078712101.1 | -
Succinate transport via proton symport | H+ [extracellular space] + Succinate [extracellular space] <-> H+ [cytosol] + Succinate [cytosol] | several | - | - | -
Thiamine transport in via proton symport | H+ [extracellular space] + Thiamin [extracellular space] -> H+ [cytosol] + Thiamin [cytosol] | several | - | - | -
Ornithine transport via diffusion | Ornithine [extracellular space] <-> Ornithine [cytosol] | several | - | WP_078712104.1 | -
Putrescine/ornithine antiporter | Ornithine [cytosol] + Putrescine [extracellular space] <-> Putrescine [cytosol] + Ornithine [extracellular space] | several | - | WP_078712425.1 | -

Genes: WP_078712104.1, WP_078711169.1, WP_078712799.1, WP_078712798.1, WP_078712570.1, WP_078712748.1, WP_078712425.1, WP_078712101.1